Organism: Danio rerio

Ligands in cell-cell communication lists:
- ccl38.1: listed by ConnectomeDB2025; inferred from the human pair; PMID 32487604

Receptor: gper1
Protein name: G protein-coupled estrogen receptor 1